# Lrrc39
Organism: Mus musculus (translated from human by orthology)
Evidence: text mining, prediction, high-throughput screens or automatic expansion of pathway diagrams; not curated as such by hand
Identifier: Q8BGI7
Protein name: Leucine-rich repeat-containing protein 39

Text-mined or predicted regulation:
Transcription factors without a cited paper, each regulates transcription of Lrrc39: Mitf [PAZAR, DoRothEA confidence D]